Betaine biosynthesis via choline pathway in Pipra filicauda

Class: Amine and polyamine biosynthesis. Proteins placed by automatic annotation (unreviewed entries).

Sub-pathway: betaine aldehyde from choline (cytochrome c reductase route)
Step 1 of 1: choline dehydrogenase (EC 1.1.99.1). Genes: CHDH (A0A6J2H8B7)
  choline + A = betaine aldehyde + AH2 [RHEA:17433]
